Phosphatidylglycerol biosynthesis in Hermanssonia centrifuga

Class: Phospholipid metabolism. Proteins placed by automatic annotation (unreviewed entries).

Sub-pathway: phosphatidylglycerol from CDP-diacylglycerol
Step 1 of 2: CDP-diacylglycerol--glycerol-3-phosphate 1-phosphatidyltransferase (EC 2.7.8.5). Genes: PHLCEN_2v7789 (A0A2R6NW27)
  a CDP-1,2-diacyl-sn-glycerol + sn-glycerol 3-phosphate = a 1,2-diacyl-sn-glycero-3-phospho-(1'-sn-glycero-3'-phosphate) + CMP + H(+) [RHEA:12593]
